Pyridoxine 5'-phosphate biosynthesis in Alteromonas naphthalenivorans

Class: Cofactor biosynthesis. Proteins placed by automatic annotation (unreviewed entries).

Sub-pathway: pyridoxine 5'-phosphate from D-erythrose 4-phosphate
Step 1 of 5: erythrose-4-phosphate dehydrogenase (EC 1.2.1.72). Genes: epd (ambt_14395, F5Z4Q6)
  D-erythrose 4-phosphate + NAD(+) + H2O = 4-phospho-D-erythronate + NADH + 2 H(+) [RHEA:12056]
Step 2 of 5: 4-phosphoerythronate dehydrogenase (EC 1.1.1.290). Genes: pdxB (ambt_05045, F5ZCG4)
  4-phospho-D-erythronate + NAD(+) = (R)-3-hydroxy-2-oxo-4-phosphooxybutanoate + NADH + H(+) [RHEA:18829]
Step 3 of 5: phosphoserine transaminase (EC 2.6.1.52). Genes: serC (ambt_08525, F5Z840)
  O-phospho-L-serine + 2-oxoglutarate = 3-phosphooxypyruvate + L-glutamate [RHEA:14329]
  4-(phosphooxy)-L-threonine + 2-oxoglutarate = (R)-3-hydroxy-2-oxo-4-phosphooxybutanoate + L-glutamate [RHEA:16573]
Step 4 of 5: 4-hydroxythreonine-4-phosphate dehydrogenase (EC 1.1.1.262). Genes: pdxA (ambt_14795, F5ZEJ9)
  4-(phosphooxy)-L-threonine + NAD(+) = 3-amino-2-oxopropyl phosphate + CO2 + NADH [RHEA:32275]
Step 5 of 5: pyridoxine 5'-phosphate synthase (EC 2.6.99.2). Genes: pdxJ (ambt_14750, F5ZEJ0)
  3-amino-2-oxopropyl phosphate + 1-deoxy-D-xylulose 5-phosphate = pyridoxine 5'-phosphate + phosphate + 2 H2O + H(+) [RHEA:15265]
